Anthocyanin biosynthesis (pelargonidin 3-O-glucoside, cyanidin 3-O-glucoside)

Organism: Pistacia vera
Source: Plant Reactome R-PVE-1119440; GO: anthocyanin-containing compound biosynthetic process (GO:0009718)

Inferred computationally, by protein orthology, from the curated rice pathway; names of forms and residue numbers follow that pathway's proteins.

Parent pathway: Secondary metabolism

Steps (the source gives no order):

Reaction 1: leucopelargonidin+alpha-ketoglutarate+O2->pelargonidin+succinate+CO2+H2O
Inputs: leucopelargonidin + 2OG + O2
Outputs: pelargonidin + SUCCA + CO2 + H2O
Location: cytosol
Where:
  leucopelargonidin = cis-3,4-leucopelargonidin
  2OG = 2-oxoglutarate(2-)
  pelargonidin = pelargonidin chloride
  SUCCA = succinate(2-)

Reaction 2: Leucocyanidin oxygenase
Inputs: leucocyanidin + 2OG + O2
Outputs: cyanidin + SUCCA + CO2 + H2O
Location: cytosol
Catalysed by: LOC116143357, 2-oxoglutarate-dependent dioxygenase activity (EC 1.14.11)
Where:
  cyanidin = cyanidin cation

Participating genes (1): LOC116143357